A KEGG organism pathway
Organism: Zygosaccharomyces rouxii (Eukaryotes > Fungi > Ascomycetes > Saccharomycetes)
The steps and any description are KEGG's general ones. This genome's genes are matched to them by orthology.

Genes:
- ZYRO0C11330g: casein kinase 2 regulatory subunit CKB2 [K03115]
- ZYRO0G09966g: casein kinase 2 regulatory subunit CKB1 [K03115]
- ZYRO0B16038g: casein kinase 2 catalytic subunit CKA2 [K03097; EC 2.7.11.1]
- ZYRO0D16170g: casein kinase 2 catalytic subunit CKA1 [K03097; EC 2.7.11.1]
- ZYRO0C12320g: rRNA-processing protein UTP22 [K14544]
- ZYRO0F17622g: uncharacterized protein [K14545]
- ZYRO0D11616g: uncharacterized protein [K14546]
- ZYRO0D10054g: uncharacterized protein [K14547]
- ZYRO0D10516g: uncharacterized protein [K14548]
- ZYRO0G03146g: snoRNA-binding rRNA-processing protein UTP15 [K14549]
- ZYRO0G17138g: snoRNA-binding rRNA-processing protein UTP10 [K14550]
- ZYRO0B08514g: uncharacterized protein [K14551]
- ZYRO0F06204g: uncharacterized protein [K14552]
- ZYRO0G21010g: uncharacterized protein [K14553]
- ZYRO0B12980g: rRNA-processing protein UTP21 [K14554]
- ZYRO0A09636g: uncharacterized protein [K14555]
- ZYRO0F10406g: snoRNA-binding rRNA-processing protein DIP2 [K14556]
- ZYRO0D13530g: snoRNA-binding rRNA-processing protein UTP6 [K14557]
- ZYRO0D08558g: snoRNA-binding rRNA-processing protein PWP2 [K14558]
- ZYRO0B10010g: rRNA-processing protein MPP10 [K14559]
- ZYRO0B15400g: snoRNA-binding rRNA-processing protein IMP3 [K14560]
- ZYRO0C14982g: snoRNA-binding rRNA-processing protein IMP4 [K14561]
- ZYRO0A05016g: rRNA methyltransferase NOP1 [K14563; EC 2.1.1.-]
- ZYRO0F11792g: snoRNP complex protein NOP56 [K14564]
- ZYRO0F12518g: RNA-processing protein NOP58 [K14565]
- ZYRO0E03058g: RNA binding protein SNU13 [K12845]
- ZYRO0E04576g: uncharacterized protein [K11131; EC 5.4.99.-]
- ZYRO0F01408g: snoRNA-binding protein NHP2 [K11129]
- ZYRO0A06864g: uncharacterized protein [K11128]
- ZYRO0D10208g: snoRNP complex protein NOP10 [K11130]
- ZYRO0A06754g: rRNA-processing protein FCF1 [K14566]
- ZYRO0A00594g: uncharacterized protein [K14567]
- ZYRO0F12342g: ribonuclease III [K03685; EC 3.1.26.3]
- ZYRO0F17116g: uncharacterized protein [K14568; EC 2.1.1.260]
- ZYRO0E07282g: GTPase BMS1 [K14569]
- ZYRO0G06182g: ribosome biosynthesis protein KRE33 [K14521; EC 2.3.1.-]
- ZYRO0C07304g: rRNA-processing endoribonuclease [K11108]
- ZYRO0F15224g: ribonuclease P/MRP protein subunit POP1 [K01164; EC 3.1.26.5]
- ZYRO0B06798g: uncharacterized protein [K14522; EC 3.1.26.5]
- ZYRO0B08954g: RNase P/RNase MRP complex subunit [K03538; EC 3.1.26.5]
- ZYRO0D04356g: RNA-binding protein POP5 [K03537; EC 3.1.26.5]
- ZYRO0A12430g: ribonuclease P/MRP protein subunit POP6 [K14524; EC 3.1.26.5]
- ZYRO0A10450g: ribonuclease P/MRP protein subunit POP7 [K14526; EC 3.1.26.5]
- ZYRO0C13200g: ribonuclease P [K14528; EC 3.1.26.5]
- ZYRO0C14124g: RNA-binding RNA processing protein RPP1 [K03539; EC 3.1.26.5]
- ZYRO0A05588g: uncharacterized protein [K14531]
- ZYRO0F14102g: uncharacterized protein [K14532]
- ZYRO0D06358g: RNA exonuclease [K14570; EC 3.1.-.-]
- ZYRO0D07172g: uncharacterized protein [K14570; EC 3.1.-.-]
- ZYRO0F03036g: uncharacterized protein [K13288; EC 3.1.-.-]
- ZYRO0E02486g: chromatin-binding exonuclease XRN1 [K12618; EC 3.1.13.-]
- ZYRO0B15642g: ssRNA exonuclease RAT1 [K12619; EC 3.1.13.-]
- ZYRO0F14674g: uncharacterized protein [K06943]
- ZYRO0D17666g: uncharacterized protein [K14537]
- ZYRO0D09592g: RNA-binding GTPase NUG1 [K14538]
- ZYRO0G08008g: uncharacterized protein [K14571]
- ZYRO0D06380g: AAA family ATPase midasin [K14572]
- ZYRO0F08294g: mRNA-binding ribosome biosynthesis protein NOP4 [K14573]
- ZYRO0B15884g: rRNA-binding endoribonuclease [K11883]
- ZYRO0G08866g: serine/threonine protein kinase HRR25 [K14758; EC 2.7.11.1]
- ZYRO0D14784g: Ran GTPase GSP1 [K07936]
- ZYRO0B15466g: exportin CRM1 [K14290]
- ZYRO0C11704g: ribosome-binding protein NMD3 [K07562]
- ZYRO0D10956g: uncharacterized protein [K14284]
- ZYRO0B13156g: uncharacterized protein [K14543]
- ZYRO0E02662g: translation initiation factor 6 [K03264]
- ZYRO0B10516g: guanine nucleotide exchange factor SDO1 [K14574]
- ZYRO0G05148g: GTPase RIA1 [K14536; EC 3.6.5.-]
- ZYRO0G21824g: uncharacterized protein [K14539; EC 3.6.1.-]
- ZYRO0B12606g: AAA family ATPase AFG2 [K14575]
- ZYRO0F11660g: nucleoside-triphosphatase [K18532; EC 2.7.4.3]
- ZYRO0F09988g: protein kinase RIO1 [K07178; EC 2.7.11.1]
- ZYRO0C10340g: protein kinase RIO2 [K07179; EC 2.7.11.1]
- ZYRO0E10104r: ribosomal RNA [K01979]
- ZYRO0E10114r: ribosomal RNA [K01979]
- ZYRO0E10134r: ribosomal RNA [K01979]
- ZYRO0E10112r: ribosomal RNA [K01986]
- ZYRO0E10127r: ribosomal RNA [K01986]
- ZYRO0E10100r: ribosomal RNA [K01982]
- ZYRO0E10108r: ribosomal RNA [K01982]
- ZYRO0E10118r: ribosomal RNA [K01982]
- ZYRO0E10106r: RDN5-1 5S ribosomal RNA [K01981]
- SNR17 (ZYRO0D16808r): U3 RNA [K14483]
- SNR17 (ZYRO0F06886r): U3 RNA [K14483]

This pathway is Ribosome biogenesis in eukaryotes - Zygosaccharomyces rouxii.
KEGG pathway zro03008
Class: Genetic Information Processing > Translation

Ribosomes are the cellular factories responsible for making proteins. In eukaryotes, ribosome biogenesis involves the production and correct assembly of four rRNAs and about 80 ribosomal proteins. It requires hundreds of factors not present in the mature particle. In the absence of these proteins, ribosome biogenesis is stalled and cell growth is terminated even under optimal growth conditions. The primary pre-rRNA transcript is assembled into the 90S pre-ribosome, which contains both 40S and 60S assembly factors. Within this complex, the pre-rRNA is cleaved. pre-60S ribosomes are subjected to several sequential processing steps in the nucleoplasm involving numerous assembly intermediates before it is exported to the cytoplasm and matured into the 60S ribosomal subunit. The pre-40S ribosome is matured to the small ribosomal subunit in the cytoplasm by cleavage.
